# Photosynthesis > photophosphorylation > linear electron flow > ferredoxin electron carrier activities > non-NADP-reduction-targeted ferredoxin (FdC)

Organism: Amborella trichopoda
Source: MapMan bin assignment (PLAZA 5.0)

Genes assigned to this bin (2):
- ATR0697G138
- ATR0796G077

Identifier: 1.1.5.1.2
Parent bin: Photosynthesis > photophosphorylation > linear electron flow > ferredoxin electron carrier activities
